RNA processing > RNA 3'-end processing > snRNA maturation > DSP snRNA processing complex > component DSP3/SIEL
Sorghum bicolor, MapMan bin assignment (PLAZA 5.0)

Identifier: 16.3.2.1.3
Parent bin: RNA processing > RNA 3'-end processing > snRNA maturation > DSP snRNA processing complex

Genes assigned to this bin (1):
- LOC8081461 (protein SIEL)
